Riboflavin biosynthesis in Sulfuricella denitrificans skB26

Class: Cofactor biosynthesis. Proteins placed by automatic annotation (unreviewed entries).

Sub-pathway: 2-hydroxy-3-oxobutyl phosphate from D-ribulose 5-phosphate
Step 1 of 1: 3,4-dihydroxy-2-butanone-4-phosphate synthase (EC 4.1.99.12). Genes: ribB (SCD_n00841, S6B1Z2)
  D-ribulose 5-phosphate = (2S)-2-hydroxy-3-oxobutyl phosphate + formate + H(+) [RHEA:18457]

Sub-pathway: 5-amino-6-(D-ribitylamino)uracil from GTP
Step 2 of 4: diaminohydroxyphosphoribosylaminopyrimidine deaminase (EC 3.5.4.26); 5-amino-6-(5-phosphoribosylamino)uracil reductase (EC 1.1.1.193). Genes: SCD_n00839 (S6A9T7)
  2,5-diamino-6-hydroxy-4-(5-phosphoribosylamino)-pyrimidine + H2O + H(+) = 5-amino-6-(5-phospho-D-ribosylamino)uracil + NH4(+) [RHEA:21868]
  5-amino-6-(5-phospho-D-ribitylamino)uracil + NADP(+) = 5-amino-6-(5-phospho-D-ribosylamino)uracil + NADPH + H(+) [RHEA:17845]

Sub-pathway: riboflavin from 2-hydroxy-3-oxobutyl phosphate and 5-amino-6-(D-ribitylamino)uracil
Step 1 of 2: 6,7-dimethyl-8-ribityllumazine synthase (EC 2.5.1.78). Genes: ribH (SCD_n00842, S6ABG3)
  (2S)-2-hydroxy-3-oxobutyl phosphate + 5-amino-6-(D-ribitylamino)uracil = 6,7-dimethyl-8-(1-D-ribityl)lumazine + phosphate + 2 H2O + H(+) [RHEA:26152]
